Organism: Eragrostis curvula
Source: MapMan bin assignment (PLAZA 5.0)

Assembly protein (2):
EJB05_17822, EJB05_17849

NDC80 outer complex (9):
EJB05_04332, EJB05_30771, EJB05_19013, EJB05_30770, EJB05_08068, EJB05_32206, EJB05_37737, EJB05_34419, EJB05_04373

Center protein (1):
EJB05_24066

MapMan bin: Cell cycle organisation > mitosis and meiosis > chromosome segregation > kinetochore proteins
Identifier: 13.3.2.3
Parent bin: Cell cycle organisation > mitosis and meiosis > chromosome segregation
Child terms with annotated genes: Cell cycle organisation > mitosis and meiosis > chromosome segregation > kinetochore proteins > kinetochore assembly protein (CENP-C) (2); Cell cycle organisation > mitosis and meiosis > chromosome segregation > kinetochore proteins > NDC80 outer kinetochore complex (9); Cell cycle organisation > mitosis and meiosis > chromosome segregation > kinetochore proteins > center kinetochore protein (Mis12) (1)
